D-ribose degradation in Siminovitchia acidinfaciens

Class: Carbohydrate metabolism. Proteins placed by automatic annotation (unreviewed entries).

Sub-pathway: D-ribose 5-phosphate from beta-D-ribopyranose
Step 2 of 2: ribokinase (EC 2.7.1.15). Genes: rbsK (D4T97_006340, A0A429Y4Q2)
  D-ribose + ATP = D-ribose 5-phosphate + ADP + H(+) [RHEA:13697]
